Oxidoreductases: acting on the CH-CH group of donors (EC 1.3) in the metabolic network bigg_iIT341 of Helicobacter pylori (strain ATCC 700392 / 26695) (Campylobacter pylori)

- Prephenate dehydrogenase (PPND): NAD(+) + prephenate => NADH + CO2 + 3-(4-hydroxyphenyl)pyruvate [cytoplasm]. Genes: HP1380. EC 1.3.1.12
- UDP-N-acetylenolpyruvoylglucosamine reductase (UAPGR): NADPH + H(+) + UDP-N-acetyl-3-O-(1-carboxyvinyl)-alpha-D-glucosamine => UDP-N-acetyl-alpha-D-muramate + NADP(+) [cytoplasm]. Genes: HP_1418. EC 1.3.1.98
- Protoporphyrinogen oxidase (aerobic) (PPPGO): 2 protoporphyrinogen IX + 3 O2 => 2 protoporphyrin IX + 6 H2O [cytoplasm]. Genes: HP0381. EC 1.3.3.4
- DHORD3 (DHORD3): ubiquinol-8 + orotate <=> ubiquinone-8 + (S)-dihydroorotate [cytoplasm]. Genes: HP1011. EC 1.3.5.2
- FRD5 (FRD5): ubiquinol-8 + fumarate <=> ubiquinone-8 + succinate [cytoplasm]. Genes: HP_0192 and HP_0191 and HP_0193. EC 1.3.5.1
- Coproporphyrinogen oxidase (O2 required) (CPPPGO): 2 H(+) + O2 + coproporphyrinogen III => 2 CO2 + protoporphyrinogen IX + 2 H2O [cytoplasm]. Genes: HP0665 and HP1226. EC 1.3.3.3
